Clusters of the STRING functional association network
Organism: Pseudomonas koreensis
Each line gives the genes, then the name.

ANH96755.1 (Dipicolinate synthase); ihfA (Integration host factor subunit alpha); csrA (Carbon storage regulator); ihfB (Integration host factor subunit beta); csrA-3 (Carbon storage regulator); ANI00773.1 (Integration host factor) -> Histone-like DNA-binding protein, and Translational regulator CsrA
selO (Hypothetical protein); ANH96237.1 (Potassium transporter KefA); nhaP2 (K+/H+ antiporter); ANH96240.1 (Hypothetical protein); ANH96241.1 (Cell division protein ZapA); ANH96497.1 (NADPH:quinone reductase); ANH96501.1 (NADPH quinone reductase MdaB); ANH97846.1 (Glutathione-regulated potassium-efflux system protein KefB); ANH99207.1 (Sodium:proton antiporter); ANI00820.1 (Potassium transporter); ANI00821.1 (acyl-CoA thioesterase) -> Mixed, incl. Sodium/hydrogen exchanger family, and Flavodoxin-like fold
ANH96497.1 (NADPH:quinone reductase); ANH96501.1 (NADPH quinone reductase MdaB); ANH97846.1 (Glutathione-regulated potassium-efflux system protein KefB); ANH99207.1 (Sodium:proton antiporter); ANI00820.1 (Potassium transporter); ANI00821.1 (acyl-CoA thioesterase) -> Mixed, incl. TrkA-N domain, and Flavodoxin-like fold
selO (Hypothetical protein); ANH96237.1 (Potassium transporter KefA); nhaP2 (K+/H+ antiporter); ANH96240.1 (Hypothetical protein); ANH96241.1 (Cell division protein ZapA) -> Mixed, incl. TrkA-C domain, and Protein adenylylation
ANH96995.1 (Hypothetical protein); ANH96996.1 (Toxin); nhaA (Na(+)/H(+) antiporter NhaA); nhaA-2 (Na(+)/H(+) antiporter NhaA); ANH97677.1 (LysR family transcriptional regulator); ANH97678.1 (Hypothetical protein); ANH97679.1 (Hypothetical protein); ANH98010.1 (Disulfide bond formation protein DsbA); ANH99368.1 (Hypothetical protein); ANH99369.1 (Hypothetical protein); ANH99370.1 (Translation initiation factor 2); ANH99371.1 (GntR family transcriptional regulator); ANH99372.1 (Hypothetical protein); ANH99373.1 (Hypothetical protein) -> Mixed, incl. Na+/H+ antiporter 1, and Domain of unknown function (DUF4398)
ANH96995.1 (Hypothetical protein); ANH96996.1 (Toxin); nhaA (Na(+)/H(+) antiporter NhaA); nhaA-2 (Na(+)/H(+) antiporter NhaA); ANH98010.1 (Disulfide bond formation protein DsbA) -> Na+/H+ antiporter 1, and Response to copper ion
ANH99368.1 (Hypothetical protein); ANH99369.1 (Hypothetical protein); ANH99370.1 (Translation initiation factor 2); ANH99371.1 (GntR family transcriptional regulator); ANH99372.1 (Hypothetical protein); ANH99373.1 (Hypothetical protein) -> Mixed, incl. Domain of unknown function (DUF4398), and Putative zinc- or iron-chelating domain
dnaA (Chromosomal replication initiation protein DnaA); recF (DNA replication/repair protein RecF); ANH96330.1 (Replicative DNA helicase); ANH97364.1 (DnaA regulatory inactivator Hda); dnaG (DNA primase) -> Primosome, and DNA replication initiation
ANH95959.1 (Hypothetical protein); ANI00887.1 (Serine protease); ANH95960.1 (Hypothetical protein); ANH96040.1 (D-cysteine desulfhydrase); ANH96956.1 (Hypothetical protein); ANH96957.1 (Virulence factor family protein); mprF (Hypothetical protein); ANH97042.1 (Glycerol acyltransferase); ANH97043.1 (Hemolysin); ANH97045.1 (Serine hydrolase); ANH97046.1 (Amidase); ANH97047.1 (Hypothetical protein); ANH97048.1 (Cardiolipin synthase B); ANH97416.1 (N-acyl-L-amino acid amidohydrolase); ANH97417.1 (Mechanosensitive ion channel protein); ANH99521.1 (Threonine aldolase); ANH99799.1 (Polysaccharide synthesis protein GtrA); ANI00714.1 (Hypothetical protein); ANI00715.1 (GntR family transcriptional regulator); ANI00716.1 (Phospholipase); ANI00833.1 (Hypothetical protein); clsA (Cardiolipin synthase) -> Mixed, incl. Phospholipase D. Active site motifs., and Lipid homeostasis
ANH96956.1 (Hypothetical protein); ANH96957.1 (Virulence factor family protein); mprF (Hypothetical protein); ANH97042.1 (Glycerol acyltransferase); ANH97043.1 (Hemolysin); ANH97045.1 (Serine hydrolase); ANH97046.1 (Amidase); ANH97047.1 (Hypothetical protein); ANH97048.1 (Cardiolipin synthase B); ANH99799.1 (Polysaccharide synthesis protein GtrA); ANI00833.1 (Hypothetical protein); clsA (Cardiolipin synthase) -> Mixed, incl. Lipid homeostasis, and Cardiolipin synthase activity
ANH96956.1 (Hypothetical protein); ANH96957.1 (Virulence factor family protein); mprF (Hypothetical protein); ANH99799.1 (Polysaccharide synthesis protein GtrA); ANI00833.1 (Hypothetical protein); clsA (Cardiolipin synthase) -> Mixed, incl. Lipid homeostasis, and Protein of unknown function (DUF3077)
ANH97042.1 (Glycerol acyltransferase); ANH97043.1 (Hemolysin); ANH97045.1 (Serine hydrolase); ANH97046.1 (Amidase); ANH97047.1 (Hypothetical protein); ANH97048.1 (Cardiolipin synthase B) -> Mixed, incl. Beta-lactamase, and YceI-like domain
ANH95959.1 (Hypothetical protein); ANI00887.1 (Serine protease); ANH95960.1 (Hypothetical protein); ANI00714.1 (Hypothetical protein); ANI00715.1 (GntR family transcriptional regulator); ANI00716.1 (Phospholipase) -> Mixed, incl. Protein of unknown function (DUF2789), and Domain of unknown function (DUF1127)
ANH96708.1 (Bifunctional glyoxylate/hydroxypyruvate reductase B); ANH97013.1 (Hypothetical protein); ANI00916.1 (2-hydroxy-3-oxopropionate reductase); ANH97116.1 (LysR family transcriptional regulator); ANH97117.1 (MFS transporter); ANH97119.1 (Hypothetical protein); ANH97120.1 (Hydroxyacid dehydrogenase); ANH97122.1 (Hypothetical protein); ANH97123.1 (Hypothetical protein); ANH97321.1 (Ion transporter); ANH97322.1 (Urea transporter); ANH97325.1 (2-hydroxy-3-oxopropionate reductase); ANH97326.1 (Hydroxypyruvate isomerase); ANH97327.1 (Glyoxylate carboligase); ANH97328.1 (GlcG protein); ANH97329.1 (Transposase); ANH97385.1 (Hypothetical protein); ANH97386.1 (Recombinase RmuC); ANH98176.1 (MFS transporter permease); ANH98177.1 (CdaR family transcriptional regulator); ANH98178.1 (Glycerate kinase); ANH98179.1 (Chemotaxis protein); ANH98180.1 (Aspartate aminotransferase); ANH98378.1 (Magnesium transporter); ANH98379.1 (Carboxylate--amine ligase); ANH98380.1 (Ribosomal-protein-alanine N-acetyltransferase); ANH99224.1 (Hypothetical protein); ANH99941.1 (Lysine transporter LysE); ANH99942.1 (Glycerate dehydrogenase); rsmC (16S rRNA methyltransferase); ANH99944.1 (Hypothetical protein); rlmG (50S rRNA methyltransferase); ANI00580.1 (Purine-nucleoside phosphorylase); ANI00581.1 (2OG-Fe(II) oxygenase); ANI00582.1 (Hypothetical protein); ANI00675.1 (Glutathione S-transferase); ANI00676.1 (Hypothetical protein); ANI00677.1 (TIGR02647 family protein) -> Mostly uncharacterized, incl. D-isomer specific 2-hydroxyacid dehydrogenase, NAD binding domain, and NAD-binding of NADP-dependent 3-hydroxyisobutyrate dehydrogenase
ANH96708.1 (Bifunctional glyoxylate/hydroxypyruvate reductase B); ANH97013.1 (Hypothetical protein); ANI00916.1 (2-hydroxy-3-oxopropionate reductase); ANH97116.1 (LysR family transcriptional regulator); ANH97117.1 (MFS transporter); ANH97119.1 (Hypothetical protein); ANH97120.1 (Hydroxyacid dehydrogenase); ANH97122.1 (Hypothetical protein); ANH97123.1 (Hypothetical protein); ANH97321.1 (Ion transporter); ANH97322.1 (Urea transporter); ANH97325.1 (2-hydroxy-3-oxopropionate reductase); ANH97326.1 (Hydroxypyruvate isomerase); ANH97327.1 (Glyoxylate carboligase); ANH97328.1 (GlcG protein); ANH97329.1 (Transposase); ANH98176.1 (MFS transporter permease); ANH98177.1 (CdaR family transcriptional regulator); ANH98178.1 (Glycerate kinase); ANH98179.1 (Chemotaxis protein); ANH98180.1 (Aspartate aminotransferase); ANH99941.1 (Lysine transporter LysE); ANH99942.1 (Glycerate dehydrogenase); rsmC (16S rRNA methyltransferase); ANH99944.1 (Hypothetical protein) -> Mixed, incl. D-isomer specific 2-hydroxyacid dehydrogenase, NAD binding domain, and NAD-binding of NADP-dependent 3-hydroxyisobutyrate dehydrogenase
ANH96708.1 (Bifunctional glyoxylate/hydroxypyruvate reductase B); ANH97013.1 (Hypothetical protein); ANI00916.1 (2-hydroxy-3-oxopropionate reductase); ANH97321.1 (Ion transporter); ANH97322.1 (Urea transporter); ANH97325.1 (2-hydroxy-3-oxopropionate reductase); ANH97326.1 (Hydroxypyruvate isomerase); ANH97327.1 (Glyoxylate carboligase); ANH97328.1 (GlcG protein); ANH97329.1 (Transposase); ANH98176.1 (MFS transporter permease); ANH98177.1 (CdaR family transcriptional regulator); ANH98178.1 (Glycerate kinase); ANH98179.1 (Chemotaxis protein); ANH98180.1 (Aspartate aminotransferase) -> Mixed, incl. NAD-binding of NADP-dependent 3-hydroxyisobutyrate dehydrogenase, and Glyoxylate metabolic process
ANH96708.1 (Bifunctional glyoxylate/hydroxypyruvate reductase B); ANH97325.1 (2-hydroxy-3-oxopropionate reductase); ANH97326.1 (Hydroxypyruvate isomerase); ANH97327.1 (Glyoxylate carboligase); ANH97328.1 (GlcG protein); ANH97329.1 (Transposase) -> Mixed, incl. Glyoxylate metabolic process, and Transposase IS200 like
ANH98176.1 (MFS transporter permease); ANH98177.1 (CdaR family transcriptional regulator); ANH98178.1 (Glycerate kinase); ANH98179.1 (Chemotaxis protein); ANH98180.1 (Aspartate aminotransferase) -> Mixed, incl. Glycerate kinase activity, and PucR C-terminal helix-turn-helix domain
ANH97116.1 (LysR family transcriptional regulator); ANH97117.1 (MFS transporter); ANH97119.1 (Hypothetical protein); ANH97120.1 (Hydroxyacid dehydrogenase); ANH97122.1 (Hypothetical protein); ANH97123.1 (Hypothetical protein) -> Mixed, incl. Glyoxylate reductase activity, and Putative zinc- or iron-chelating domain
ANH97385.1 (Hypothetical protein); ANH97386.1 (Recombinase RmuC); ANH98378.1 (Magnesium transporter); ANH98379.1 (Carboxylate--amine ligase); ANH98380.1 (Ribosomal-protein-alanine N-acetyltransferase); ANH99224.1 (Hypothetical protein); rlmG (50S rRNA methyltransferase); ANI00580.1 (Purine-nucleoside phosphorylase); ANI00581.1 (2OG-Fe(II) oxygenase); ANI00582.1 (Hypothetical protein); ANI00675.1 (Glutathione S-transferase); ANI00676.1 (Hypothetical protein); ANI00677.1 (TIGR02647 family protein) -> Mostly uncharacterized, incl. L-ascorbic acid binding, and Phosphate-starvation-inducible E family
ANH98378.1 (Magnesium transporter); ANH98379.1 (Carboxylate--amine ligase); ANH98380.1 (Ribosomal-protein-alanine N-acetyltransferase); rlmG (50S rRNA methyltransferase); ANI00675.1 (Glutathione S-transferase); ANI00676.1 (Hypothetical protein); ANI00677.1 (TIGR02647 family protein) -> Mixed, incl. Phosphate-starvation-inducible E family, and Phosphoribosylaminoimidazolesuccinocarboxamide synthase activity
ANH96777.1 (Hypothetical protein); ANH96778.1 (ADP-ribose pyrophosphatase); ANH96779.1 (Coenzyme A pyrophosphatase); ANH96780.1 (Gamma carbonic anhydrase family protein); ANH96781.1 (Fe-S protein); ANH98133.1 (Hydroxyacid dehydrogenase); ANH98134.1 (Alpha/beta hydrolase); ANH98135.1 (Hypothetical protein); ANH98136.1 (Metal-binding protein); ANH98138.1 (Hypothetical protein); ANH98381.1 (Oxidoreductase); ANH98382.1 (Hypothetical protein); ANH98721.1 (Peptidoglycan-binding protein); ANH98722.1 (Hypothetical protein); ANH98725.1 (Hydrolase); ANH98726.1 (Hypothetical protein); ANH98728.1 (Bestrophin); ANH98730.1 (Chromate transporter); ANH99288.1 (Hypothetical protein); ANH99289.1 (Hypothetical protein); ANH99290.1 (Arylesterase); ANH99291.1 (ABC transporter); ANH99292.1 (ABC transporter permease); ANH99293.1 (Transcription elongation factor GreB); ANH99801.1 (Transposase); ANH99802.1 (Glycosyl transferase family 51); ANI00137.1 (HAD family hydrolase); tesB (acyl-CoA thioesterase II); ANI00139.1 (GNAT family acetyltransferase); ANI00141.1 (NAD(FAD)-utilizing dehydrogenase) -> Mixed, incl. L,D-transpeptidase catalytic domain, and Biosynthesis of unsaturated fatty acids
ANH96777.1 (Hypothetical protein); ANH96778.1 (ADP-ribose pyrophosphatase); ANH96779.1 (Coenzyme A pyrophosphatase); ANH96780.1 (Gamma carbonic anhydrase family protein); ANH96781.1 (Fe-S protein); ANH98133.1 (Hydroxyacid dehydrogenase); ANH98134.1 (Alpha/beta hydrolase); ANH98135.1 (Hypothetical protein); ANH98136.1 (Metal-binding protein); ANH98138.1 (Hypothetical protein); ANH98721.1 (Peptidoglycan-binding protein); ANH98722.1 (Hypothetical protein); ANH99288.1 (Hypothetical protein); ANH99289.1 (Hypothetical protein); ANH99290.1 (Arylesterase); ANH99291.1 (ABC transporter); ANH99292.1 (ABC transporter permease); ANH99293.1 (Transcription elongation factor GreB) -> Mixed, incl. L,D-transpeptidase catalytic domain, and NUDIX domain
ANH96777.1 (Hypothetical protein); ANH96778.1 (ADP-ribose pyrophosphatase); ANH96779.1 (Coenzyme A pyrophosphatase); ANH96780.1 (Gamma carbonic anhydrase family protein); ANH96781.1 (Fe-S protein); ANH98721.1 (Peptidoglycan-binding protein); ANH98722.1 (Hypothetical protein); ANH99288.1 (Hypothetical protein); ANH99289.1 (Hypothetical protein); ANH99290.1 (Arylesterase); ANH99291.1 (ABC transporter); ANH99292.1 (ABC transporter permease); ANH99293.1 (Transcription elongation factor GreB) -> Mixed, incl. L,D-transpeptidase catalytic domain, and NUDIX domain
ANH96777.1 (Hypothetical protein); ANH96778.1 (ADP-ribose pyrophosphatase); ANH96779.1 (Coenzyme A pyrophosphatase); ANH96780.1 (Gamma carbonic anhydrase family protein); ANH96781.1 (Fe-S protein); ANH98721.1 (Peptidoglycan-binding protein); ANH98722.1 (Hypothetical protein); ANH99288.1 (Hypothetical protein) -> L,D-transpeptidase catalytic domain, and Nudix N-terminal
ANH99289.1 (Hypothetical protein); ANH99290.1 (Arylesterase); ANH99291.1 (ABC transporter); ANH99292.1 (ABC transporter permease); ANH99293.1 (Transcription elongation factor GreB) -> Mixed, incl. Phospholipase activity, and Transcription elongation factor, N-terminal
ANH98133.1 (Hydroxyacid dehydrogenase); ANH98134.1 (Alpha/beta hydrolase); ANH98135.1 (Hypothetical protein); ANH98136.1 (Metal-binding protein); ANH98138.1 (Hypothetical protein) -> Mixed, incl. Phosphoglycerate dehydrogenase activity, and Serine aminopeptidase, S33
ANH98381.1 (Oxidoreductase); ANH98382.1 (Hypothetical protein); ANH98725.1 (Hydrolase); ANH98726.1 (Hypothetical protein); ANH98728.1 (Bestrophin); ANH98730.1 (Chromate transporter); ANH99801.1 (Transposase); ANH99802.1 (Glycosyl transferase family 51); ANI00137.1 (HAD family hydrolase); tesB (acyl-CoA thioesterase II); ANI00139.1 (GNAT family acetyltransferase); ANI00141.1 (NAD(FAD)-utilizing dehydrogenase) -> Mostly uncharacterized, incl. HI0933-like protein, and Cell Wall Hydrolase
ANH98725.1 (Hydrolase); ANH98726.1 (Hypothetical protein); ANH98728.1 (Bestrophin); ANH98730.1 (Chromate transporter); ANH99801.1 (Transposase); ANH99802.1 (Glycosyl transferase family 51) -> Mixed, incl. Cell Wall Hydrolase, and Anion channel activity
ANI00890.1 (Hypothetical protein); ANI00891.1 (Hypothetical protein); ANH96194.1 (Nuclease); ANH96705.1 (AraC family transcriptional regulator); ANH96706.1 (Hypothetical protein); ANH97203.1 (MarR family transcriptional regulator); ANH97827.1 (Hypothetical protein); ANH98275.1 (DNA helicase); ANH99310.1 (Ethanolamine permease); ANI00088.1 (Alkylphosphonate utilization protein); ANI00203.1 (Hypothetical protein); ubiX-2 (Aromatic acid decarboxylase); mpl (UDP-N-acetylmuramate:L-alanyl-gamma-D-glutamyl- meso-diaminopimelate l); ANI00206.1 (Sigma-54-dependent Fis family transcriptional regulator); ANI00208.1 (Ethanolamine permease); ANI00209.1 (Ethanolamine ammonia-lyase); eutC (Ethanolamine ammonia-lyase); ANI00211.1 (GNAT family acetyltransferase); ANI00212.1 (Hypothetical protein); ANI00213.1 (Zinc-dependent peptidase); ANI00216.1 (Hypothetical protein); ANI00263.1 (MFS transporter); ANI00487.1 (LysR family transcriptional regulator); madM (Malonate transporter subunit MadM); madL (Malonate transporter subunit MadL); ANI00490.1 (Malonate decarboxylase subunit epsilon); mdcG (phosphoribosyl-dephospho-CoA transferase); ANI00492.1 (Biotin-independent malonate decarboxylase subunit gamma); ANI00493.1 (Biotin-independent malonate decarboxylase subunit beta); mdcC (Malonate decarboxylase acyl carrier protein); mdcB (triphosphoribosyl-dephospho-CoA synthase MdcB); ANI00496.1 (Malonate decarboxylase subunit alpha); ANI00497.1 (Hypothetical protein); ubiD (3-octaprenyl-4-hydroxybenzoate decarboxylase); ANI00639.1 (Acyltransferase); ubiC (Chorismate--pyruvate lyase); ubiA (4-hydroxybenzoate polyprenyltransferase) -> Mostly uncharacterized, incl. Ubiquinone biosynthesis, and Ethanolamine metabolic process
ANI00890.1 (Hypothetical protein); ANI00891.1 (Hypothetical protein); ANH96194.1 (Nuclease); ANH96705.1 (AraC family transcriptional regulator); ANH96706.1 (Hypothetical protein); ANH97827.1 (Hypothetical protein); ANH98275.1 (DNA helicase); ANI00487.1 (LysR family transcriptional regulator); madM (Malonate transporter subunit MadM); madL (Malonate transporter subunit MadL); ANI00490.1 (Malonate decarboxylase subunit epsilon); mdcG (phosphoribosyl-dephospho-CoA transferase); ANI00492.1 (Biotin-independent malonate decarboxylase subunit gamma); ANI00493.1 (Biotin-independent malonate decarboxylase subunit beta); mdcC (Malonate decarboxylase acyl carrier protein); mdcB (triphosphoribosyl-dephospho-CoA synthase MdcB); ANI00496.1 (Malonate decarboxylase subunit alpha); ANI00497.1 (Hypothetical protein); ANI00639.1 (Acyltransferase) -> Mixed, incl. Acyltransferase family, and acetyl-CoA carboxylase activity
ANI00487.1 (LysR family transcriptional regulator); madM (Malonate transporter subunit MadM); madL (Malonate transporter subunit MadL); ANI00490.1 (Malonate decarboxylase subunit epsilon); mdcG (phosphoribosyl-dephospho-CoA transferase); ANI00492.1 (Biotin-independent malonate decarboxylase subunit gamma); ANI00493.1 (Biotin-independent malonate decarboxylase subunit beta); mdcC (Malonate decarboxylase acyl carrier protein); mdcB (triphosphoribosyl-dephospho-CoA synthase MdcB); ANI00496.1 (Malonate decarboxylase subunit alpha); ANI00497.1 (Hypothetical protein) -> Mixed, incl. acetyl-CoA carboxylase activity, and Acyl transferase domain
ung (uracil-DNA glycosylase); ANH97731.1 (Exodeoxyribonuclease III); ANH97809.1 (Cysteine methyltransferase); ANH97916.1 (DNA-3-methyladenine glycosylase); ANH97917.1 (XRE family transcriptional regulator); ANH98015.1 (Mismatch-specific DNA-glycosylase); ANI00962.1 (Alpha-ketoglutarate-dependent dioxygenase AlkB); ANH98415.1 (6-O-methylguanine DNA methyltransferase); ANH99055.1 (Exodeoxyribonuclease III); nth (Endonuclease III); rpoH (RNA polymerase factor sigma-32); ANI00729.1 (Exodeoxyribonuclease III) -> Base-excision repair, and methylated-DNA-[protein]-cysteine S-methyltransferase activity
mdcG (phosphoribosyl-dephospho-CoA transferase); ANI00492.1 (Biotin-independent malonate decarboxylase subunit gamma); ANI00493.1 (Biotin-independent malonate decarboxylase subunit beta); mdcC (Malonate decarboxylase acyl carrier protein); mdcB (triphosphoribosyl-dephospho-CoA synthase MdcB); ANI00496.1 (Malonate decarboxylase subunit alpha) -> Mixed, incl. acetyl-CoA carboxylase activity, and Ketone body metabolic process
ung (uracil-DNA glycosylase); ANH97731.1 (Exodeoxyribonuclease III); ANH99055.1 (Exodeoxyribonuclease III); nth (Endonuclease III); ANI00729.1 (Exodeoxyribonuclease III) -> Exodeoxyribonuclease III activity, and Base-excision repair, AP site formation
ANI00890.1 (Hypothetical protein); ANI00891.1 (Hypothetical protein); ANH96194.1 (Nuclease); ANH97827.1 (Hypothetical protein); ANH98275.1 (DNA helicase); ANI00639.1 (Acyltransferase) -> Mixed, incl. Acyltransferase family, and Helicase activity
ANH99310.1 (Ethanolamine permease); ANI00203.1 (Hypothetical protein); ubiX-2 (Aromatic acid decarboxylase); mpl (UDP-N-acetylmuramate:L-alanyl-gamma-D-glutamyl- meso-diaminopimelate l); ANI00206.1 (Sigma-54-dependent Fis family transcriptional regulator); ANI00208.1 (Ethanolamine permease); ANI00209.1 (Ethanolamine ammonia-lyase); eutC (Ethanolamine ammonia-lyase); ANI00211.1 (GNAT family acetyltransferase); ANI00212.1 (Hypothetical protein); ANI00213.1 (Zinc-dependent peptidase); ANI00216.1 (Hypothetical protein); ubiD (3-octaprenyl-4-hydroxybenzoate decarboxylase); ubiC (Chorismate--pyruvate lyase); ubiA (4-hydroxybenzoate polyprenyltransferase) -> Mixed, incl. Ubiquinone biosynthesis, and Ethanolamine metabolic process
ANI00208.1 (Ethanolamine permease); ANI00209.1 (Ethanolamine ammonia-lyase); eutC (Ethanolamine ammonia-lyase); ANI00211.1 (GNAT family acetyltransferase); ANI00212.1 (Hypothetical protein); ANI00213.1 (Zinc-dependent peptidase) -> Mixed, incl. Ethanolamine metabolic process, and SNARE associated Golgi protein
ANI00203.1 (Hypothetical protein); ubiX-2 (Aromatic acid decarboxylase); mpl (UDP-N-acetylmuramate:L-alanyl-gamma-D-glutamyl- meso-diaminopimelate l); ANI00206.1 (Sigma-54-dependent Fis family transcriptional regulator); ubiD (3-octaprenyl-4-hydroxybenzoate decarboxylase); ubiC (Chorismate--pyruvate lyase); ubiA (4-hydroxybenzoate polyprenyltransferase) -> Mixed, incl. Ubiquinone biosynthesis, and GAF domain
ANH95909.1 (Osmotically inducible protein OsmC); ANH95910.1 (Hypothetical protein); ANH95911.1 (Hypothetical protein); ANH95912.1 (Dodecin flavoprotein); ANH95952.1 (ADP-ribose pyrophosphatase); ANH95953.1 (Hypothetical protein); ANH96075.1 (Peptidoglycan-binding protein LysM); ANH96358.1 (Bacterioferritin); ANH96845.1 (Hypothetical protein); ANH96846.1 (Hypothetical protein); ANH96848.1 (Cold shock domain protein CspD); ANH97055.1 (Protease); ANH97056.1 (Aryl-sulfate sulfotransferase); ANH97057.1 (Hypothetical protein); ANH97226.1 (Leucyl aminopeptidase); ANH97450.1 (Hypothetical protein); ANH97668.1 (Hypothetical protein); ANH97669.1 (Hypothetical protein); ANH97670.1 (Hypothetical protein); ANH97672.1 (Cupin); ANH98151.1 (Hypothetical protein); ANH98152.1 (Hypothetical protein); ANH98246.1 (Hypothetical protein); ANI00957.1 (Hypothetical protein); A8L59_16755 (tRNA-Pro); ANH99204.1 (Hypothetical protein); ANH99209.1 (Hypothetical protein); ANH99210.1 (Hypothetical protein); ANH99211.1 (Hypothetical protein); ANH99213.1 (Deoxyguanosinetriphosphate triphosphohydrolase); ANH99272.1 (Hypothetical protein); ANH99273.1 (MarR family transcriptional regulator); ANH99274.1 (Organic hydroperoxide resistance protein); ANH99476.1 (Hypothetical protein); ANH99477.1 (Hypothetical protein); ANH99478.1 (META domain-containing protein); def-2 (Peptide deformylase); ANH99593.1 (Ribonuclease BN); ANH99594.1 (Hypothetical protein); ANH99595.1 (Hypothetical protein); ANH99757.1 ((2Fe-2S)-binding protein); bfr (Bacterioferritin); ANI00047.1 (Phospholipid-binding protein); bfr-2 (Bacterioferritin); ANI00792.1 (Transglycosylase) -> Mostly uncharacterized, incl. Ferroxidase activity, and CsbD-like
